Cell cycle organisation > DNA replication > elongation > DNA polymerase delta complex > component POLD2
Lactuca sativa, MapMan bin assignment (PLAZA 5.0)

Identifier: 13.2.3.2.2
Parent bin: Cell cycle organisation > DNA replication > elongation > DNA polymerase delta complex

Genes assigned to this bin (2):
- Lsat_1_v5_gn_5_163440
- Lsat_1_v5_gn_5_163500
